MapMan bin: RNA processing > mRNA silencing > miRNA pathway > pri-miRNA recruitment factor (STV1)
Species: Oryza sativa Kitaake
Database: MapMan bin assignment (PLAZA 5.0)
Identifier: 16.9.2.3
Parent bin: RNA processing > mRNA silencing > miRNA pathway

Genes assigned to this bin (3):
- OsKitaake01g376300
- OsKitaake05g212900
- OsKitaake07g077500
